Pyridoxine 5'-phosphate biosynthesis in Fodinibius salinus

Class: Cofactor biosynthesis. Proteins placed by automatic annotation (unreviewed entries).

Sub-pathway: pyridoxine 5'-phosphate from D-erythrose 4-phosphate
Step 3 of 5: phosphoserine transaminase (EC 2.6.1.52). Genes: serC (LX73_1885, A0A5D3YGS6)
  4-(phosphooxy)-L-threonine + 2-oxoglutarate = (R)-3-hydroxy-2-oxo-4-phosphooxybutanoate + L-glutamate [RHEA:16573]
  O-phospho-L-serine + 2-oxoglutarate = 3-phosphooxypyruvate + L-glutamate [RHEA:14329]
Step 5 of 5: pyridoxine 5'-phosphate synthase (EC 2.6.99.2). Genes: pdxJ (LX73_2451, A0A5D3YGE7)
  3-amino-2-oxopropyl phosphate + 1-deoxy-D-xylulose 5-phosphate = pyridoxine 5'-phosphate + phosphate + 2 H2O + H(+) [RHEA:15265]
